One subsystem of Minicystis-rosea (paromita98/RECONSTRUCTION-OF-GENOME-SCALE-METABOLIC-MODEL), a genome-scale metabolic model of Minicystis rosea: 7 reactions and 10 genes.

reaction | equation | compartment | EC | gene rule | PMID
L-phenylalanine ammonia-lyase (trans-cinnamate-forming) | L-Phenylalanine → NH3 + (E)-Cinnamate | cytosol | 4.3.1.23, 4.3.1.25 | - | -
4-hydroxybenzaldehyde:NAD+ oxidoreductase | H2O + NAD + p-Hydroxybenzaldehyde ⇌ 2 H+ + NADH + 4-Hydroxybenzoate | cytosol | 1.2.1.28 | NZ_CP016211_1_13020387_13018873 or NZ_CP016211_1_15517310_15515865 or NZ_CP016211_1_6107594_6108952 or NZ_CP016211_1_6728941_6727532 | -
Benzaldehyde:NAD+ oxidoreductase | H2O + NAD + Benzaldehyde ⇌ 2 H+ + NADH + Benzoate | cytosol | 1.2.1.29 | NZ_CP016211_1_15517310_15515865 or NZ_CP016211_1_2927564_2926212 or NZ_CP016211_1_3965251_3966504 or NZ_CP016211_1_6107717_6108952 or NZ_CP016211_1_6728974_6727532 | -
p-Methylbenzaldehyde:NADP+ oxidoreductase | H2O + NADP + p-Tolualdehyde ⇌ 2 H+ + NADPH + Toluate | cytosol | 1.2.1.7 | NZ_CP016211_1_15299171_15297720 or NZ_CP016211_1_15517310_15515865 or NZ_CP016211_1_2847143_2848453 or NZ_CP016211_1_3965251_3966504 or NZ_CP016211_1_6107594_6108952 | -
rxn03934 | H2O + NADP + o-Tolualdehyde ⇌ 2 H+ + NADPH + o-Toluate | cytosol | 1.2.1.7 | NZ_CP016211_1_15299171_15297720 or NZ_CP016211_1_15517310_15515865 or NZ_CP016211_1_2847143_2848453 or NZ_CP016211_1_3965251_3966504 or NZ_CP016211_1_6107594_6108952 | -
rxn03935 | H2O + NADP + m-Tolualdehyde ⇌ 2 H+ + NADPH + m-toluate | cytosol | 1.2.1.7 | NZ_CP016211_1_15299171_15297720 or NZ_CP016211_1_15517310_15515865 or NZ_CP016211_1_2847143_2848453 or NZ_CP016211_1_3965251_3966504 or NZ_CP016211_1_6107594_6108952 | -
3-hydroxybenzaldehyde:NAD+ oxidoreductase | H2O + NAD + 3-Hydroxybenzaldehyde ⇌ 2 H+ + NADH + 3-Hydroxybenzoate | cytosol | 1.2.1.28 | NZ_CP016211_1_13020387_13018873 or NZ_CP016211_1_15517310_15515865 or NZ_CP016211_1_6107594_6108952 or NZ_CP016211_1_6728941_6727532 | -

Subsystem: benzoate biosynthesis II (CoA-independent, non-beta-oxidative)